Organism: Peterkaempfera bronchialis DSM 106435, genome GCF_003258605.2 (Actinomycetota); 5 of 8 orthologous groups of one pathway present.

- CysN, Sulfate adenylyltransferase large subunit (COG2895; EC 2.7.7.4): C7M71_RS05610 (WP_111492786.1, 454 aa)
  sulfate + ATP + H(+) = adenosine 5'-phosphosulfate + diphosphate
- CysC, Adenylylsulfate kinase (COG0529; EC 2.7.1.25): C7M71_RS05600 (WP_175607638.1, 196 aa)
  adenosine 5'-phosphosulfate + ATP = 3'-phosphoadenylyl sulfate + ADP + H(+)
- CysH, Phosphoadenylyl sulfate (PAPS) reductase (COG0175; EC 1.8.4.8): C7M71_RS05595 (WP_111492788.1, 239 aa), C7M71_RS05605 (WP_111492787.1, 313 aa), C7M71_RS14965 (WP_111488676.1, 499 aa)
  [thioredoxin]-disulfide + sulfite + adenosine 3',5'-bisphosphate + 2 H(+) = [thioredoxin]-dithiol + 3'-phosphoadenylyl sulfate
- CysI, Sulfite reductase beta subunit (hemoprotein) (COG0155; EC 1.8.1.2): C7M71_RS05590 (WP_111492789.1, 575 aa)
  hydrogen sulfide + 3 NADP(+) + 3 H2O = sulfite + 3 NADPH + 4 H(+)
- CysK, Cysteine synthase (COG0031; EC 2.5.1.47): C7M71_RS03515 (WP_111492804.1, 375 aa), C7M71_RS10095 (WP_111493097.1, 322 aa), C7M71_RS19105 (WP_111490512.1, 465 aa), C7M71_RS29405 (WP_111492130.1, 439 aa)
  O-acetyl-L-serine + hydrogen sulfide = L-cysteine + acetate
Not found in this genome: MET3 (COG2046), CysJ (COG0369), CysE (COG1045)

Pathway or system: Cysteine biosynthesis.
